MapMan bin: Carbohydrate metabolism > starch metabolism > granule initiation > initiation factor (PTST2)
Species: Petunia axillaris
Database: MapMan bin assignment (PLAZA 5.0)
Identifier: 3.2.1.1
Parent bin: Carbohydrate metabolism > starch metabolism > granule initiation

Genes assigned to this bin (2):
- Peaxi162Scf00026g02226
- Peaxi162Scf00209g00610
